Fructose and mannose metabolism - Allobrachymonas wangyanguii
KEGG pathway bwn00051
Organism: Allobrachymonas wangyanguii (Prokaryotes > Bacteria > Betaproteobacteria > Allobrachymonas)
Projected from a reference pathway through KEGG orthologs, so not all of it need apply to this organism.
Only part of this genome's gene assignments is listed here.
Class: Metabolism > Carbohydrate metabolism

## Reactions
* D-Fructose 1,6-bisphosphate <=> D-Glyceraldehyde 3-phosphate. D-Fructose 1,6-bisphosphate <=> Glycerone phosphate + D-Glyceraldehyde 3-phosphate (R01068, EC 4.1.2.13). Catalysed by fructose-bisphosphate aldolase, class II: fba (ACI3EV_00160).
* D-Fructose 1-phosphate <=> Glycerone phosphate + D-Glyceraldehyde (R02568, EC 4.1.2.13). Catalysed by fructose-bisphosphate aldolase, class II: fba.
